5-phospho-alpha-D-ribose 1-diphosphate biosynthesis in Bifidobacterium mongoliense DSM 21395

Class: Metabolic intermediate biosynthesis. Proteins placed by automatic annotation (unreviewed entries).

Sub-pathway: 5-phospho-alpha-D-ribose 1-diphosphate from D-ribose 5-phosphate (route I)
Step 1 of 1: ribose-phosphate diphosphokinase (EC 2.7.6.1). Genes: prs (BMON_1769, A0A087BS75)
  D-ribose 5-phosphate + ATP = 5-phospho-alpha-D-ribose 1-diphosphate + AMP + H(+) [RHEA:15609]
